Pathogenic Escherichia coli infection - Mustela putorius furo (domestic ferret)
KEGG pathway mpuf05130
Organism: Mustela putorius furo (domestic ferret) (Eukaryotes > Animals > Mammals > Carnivora)
Projected from a reference pathway through KEGG orthologs, so not all of it need apply to this organism.
Class: Human Diseases > Infectious disease: bacterial

Interactions and regulation (reference wiring, genes placed by orthology)
* RAC1 activates the complex of WASF1/WASF2/WASF3 + ABI1 + NCKAP1/NCKAP1L + CYFIP1/CYFIP2 + BRK1.
* CYTH1 group (CYTH1, CYTH3, CYTH2, CYTH4) activates ARF6.
* ARF6 activates ARL17A/ARF1.
* ARL17A/ARF1 activates the complex of WASF1/WASF2/WASF3 + ABI1 + NCKAP1/NCKAP1L + CYFIP1/CYFIP2 + BRK1.
* ARHGEF1 activates RHOA and CDC42.
* CDC42 indirectly activates ACTG1/ACTB.
* RHOA indirectly activates ACTG1/ACTB.
* WASF1/WASF2/WASF3 activates ACTR2 group (ACTR2, ACTR3, ACTR3B, ARPC5L, ARPC5, ARPC4, ARPC3, ARPC1A, ARPC1B, ARPC2).
* ACTR2 group activates ACTG1/ACTB.
* MYO1E group (MYO1E, MYO1A, MYO1F, MYO1G, MYO1D, MYO1H, MYO1C, MYO1B, MYO5A, MYO5C, MYO5B, MYO6, MYO10, MYH11, MYH10, MYH14, MYH9) binds ACTG1/ACTB.
* RAC1 activates WASF2.
* WASF2 activates ACTR2 group.
* F2 activates LPAR1 group (LPAR1, LPAR2, LPAR4, LPAR5, F2R).
* LPAR1 group activates GNA12/GNA13.
* GNA12/GNA13 activates ARHGEF1/ARHGEF11/ARHGEF12.
* ARHGEF1/ARHGEF11/ARHGEF12 activates RHOA.
* RHOA activates ROCK1/ROCK2.
* 1-Acyl-sn-glycerol 3-phosphate activates LPAR1 group.
* NHERF1 activates EZR.
* EZR indirectly activates RHOA.
* TUBA3E group (TUBA3E, TUBA4A, TUBAL3, TUBA8, 101678877 [TUBA], 101679966 [TUBA], 101680276 [TUBA], 101692890 [TUBA]) inhibits ARHGEF2.
* ARHGEF2 activates RHOA.
* CDC42 activates WASL.
* WASL activates ACTR2 group.
* TUBB1 group (TUBB1, TUBB, TUBB3, TUBB6, TUBB2A, TUBB4B, TUBB4A, 101670624 [TUBB]) inhibits ARHGEF2.
* IL1B activates IL1R1.
* IL1R1 activates the complex of MYD88 + TIRAP.
* PTPN6/PTPN11/101688002 [PTPN11] inhibits TRAF6.
* TRAF6 activates the complex of TAB1/TAB2/TAB3 + MAP3K7.
* The complex of TAB1/TAB2/TAB3 + MAP3K7 activates the complex of IKBKB + CHUK + IKBKG by phosphorylation.
* The complex of TAB1/TAB2/TAB3 + MAP3K7 indirectly activates MAPK1/MAPK3, MAPK8/MAPK9/MAPK10 and MAPK14 group (MAPK14, MAPK13, MAPK12, MAPK11).
* The complex of IKBKB + CHUK + IKBKG phosphorylates NFKBIA/NFKBIB.
* NFKBIA/NFKBIB dissociates from the complex of RELA + NFKB1.
* The complex of RELA + NFKB1 induces expression of TNF, IL1B, IL6 and CXCL8.
* MAPK8/MAPK9/MAPK10 activates FOS/JUN by phosphorylation.
* FOS/JUN induces expression of TNF, IL1B, IL6 and CXCL8.
* MAPK1/MAPK3 activates FOS/JUN by phosphorylation.
* MAPK14 group activates FOS/JUN by phosphorylation.
* NCK1/NCK2 activates WIPF3 group (WIPF3, WIPF2, WIPF1, 106007443 [WIPF]).
* WIPF3 group activates WASL.
* Lipopolysaccharide activates TLR4.
* TLR4 activates the complex of MYD88 + TIRAP.
* TLR5 activates MYD88.
* MYD88 activates IRAK1/IRAK4.
* IRAK1/IRAK4 activates TRAF6.
* RPS3 activates RELA.
* TNF activates TNFRSF1A.
* TNFRSF1A activates TRADD and the complex of FADD + TRADD.
* TRADD activates TRAF2.
* TRAF2 activates RIPK1.
* RIPK1 activates the complex of TAB1/TAB2/TAB3 + MAP3K7.
* The complex of FADD + TRADD activates CASP8.
* CASP8 activates CASP3 and CASP7.
* GAPDH group (GAPDH, 101678240 [GAPDH], 101689872 [GAPDH], 101690244 [GAPDH]) activates TRAF2.
* FASLG activates FAS.
* FAS activates FADD.
* FADD activates CASP8.
* TMBIM6 inhibits BAK1 and BAX.
* BAX indirectly activates 101690488 [CYC]/106003371 [CYC].
* 101690488 [CYC]/106003371 [CYC] activates CASP9.
* CASP9 activates CASP3 and CASP7.
* BAK1 indirectly activates 101690488 [CYC]/106003371 [CYC].
* ABCF2 indirectly inhibits CASP9.
* NLRP3 activates 101672794 [PYCARD].
* Lipopolysaccharide activates 101686692 [CASP4].

Genes
* 101678240: glyceraldehyde-3-phosphate dehydrogenase-like isoform X1 [K00134; EC 1.2.1.12]
* 101689872: glyceraldehyde-3-phosphate dehydrogenase-like [K00134; EC 1.2.1.12]
* 101690244: glyceraldehyde-3-phosphate dehydrogenase-like [K00134; EC 1.2.1.12]
* GAPDH (101694263): glyceraldehyde-3-phosphate dehydrogenase [K00134; EC 1.2.1.12]
* F2 (101682635): prothrombin [K01313; EC 3.4.21.5]
* BAX (101686802): apoptosis regulator BAX isoform X1 [K02159]
* CASP3 (101690858): caspase-3 [K02187; EC 3.4.22.56]
* FADD (101671860): FAS-associated death domain protein [K02373]
* NFKB1 (101680542): nuclear factor NF-kappa-B p105 subunit isoform X1 [K02580]
* NFKBIB (101679960): NF-kappa-B inhibitor beta isoform X1 [K02581]
* RIPK1 (101685502): receptor-interacting serine/threonine-protein kinase 1 [K02861; EC 2.7.11.1]
* RPS3 (101685052): small subunit ribosomal protein S3e [K02985]
* TNF (101687148): tumor necrosis factor isoform X1 [K03156]
* TNFRSF1A (101676562): tumor necrosis factor receptor superfamily member 1A [K03158]
* TRADD (101690408): tumor necrosis factor receptor type 1-associated DEATH domain protein [K03171]
* TRAF2 (101691230): TNF receptor-associated factor 2 isoform X2 [K03173; EC 2.3.2.27]
* TRAF6 (101691506): TNF receptor-associated factor 6 [K03175; EC 2.3.2.27]
* F2R (101690321): proteinase-activated receptor 1 [K03914]
* LPAR4 (101693934): lysophosphatidic acid receptor 4 [K04275]
* LPAR1 (101670591): lysophosphatidic acid receptor 1 [K04289]
* LPAR2 (101677319): lysophosphatidic acid receptor 2 [K04291]
* GNA12 (101677577): guanine nucleotide-binding protein subunit alpha-12 [K04346]
* MAPK1 (101671073): mitogen-activated protein kinase 1 [K04371; EC 2.7.11.24]
* MAPK3 (101679748): mitogen-activated protein kinase 3 [K04371; EC 2.7.11.24]
* FOS (101685236): proto-oncogene c-Fos [K04379]
* IL1R1 (101670524): interleukin-1 receptor type 1 [K04386]
* FASLG (101687517): tumor necrosis factor ligand superfamily member 6 [K04389]
* FAS (101677976): tumor necrosis factor receptor superfamily member 6 isoform X1 [K04390]
* RAC1 (101693834): ras-related C3 botulinum toxin substrate 1 isoform X1 [K04392]
* CDC42 (101687739): cell division control protein 42 homolog isoform X1 [K04393]
* 101686692: caspase-1-like isoform X1 [K04394; EC 3.4.22.57, 3.4.22.64]
* CASP7 (101683818): caspase-7 [K04397; EC 3.4.22.60]
* CASP8 (101678102): caspase-8 [K04398; EC 3.4.22.61]
* CASP9 (101681290): caspase-9 [K04399; EC 3.4.22.62]
* TAB1 (101678308): TGF-beta-activated kinase 1 and MAP3K7-binding protein 1 [K04403]
* TAB2 (101690549): TGF-beta-activated kinase 1 and MAP3K7-binding protein 2 isoform X2 [K04404]
* PAK1 (101670448): serine/threonine-protein kinase PAK 1 [K04409; EC 2.7.11.1]
* PAK2 (101676957): serine/threonine-protein kinase PAK 2 isoform X1 [K04410; EC 2.7.11.1]
* MAP3K7 (101682439): mitogen-activated protein kinase kinase kinase 7 isoform X1 [K04427; EC 2.7.11.25]
* MAPK8 (101672072): mitogen-activated protein kinase 8 isoform X1 [K04440; EC 2.7.11.24]
* MAPK9 (101676423): mitogen-activated protein kinase 9 isoform X1 [K04440; EC 2.7.11.24]
* MAPK10 (101681349): mitogen-activated protein kinase 10 isoform X1 [K04440; EC 2.7.11.24]
* MAPK14 (101684009): mitogen-activated protein kinase 14 isoform X1 [K04441; EC 2.7.11.24]
* MAPK13 (101684873): mitogen-activated protein kinase 13 isoform X1 [K04441; EC 2.7.11.24]
* MAPK12 (101686271): mitogen-activated protein kinase 12 [K04441; EC 2.7.11.24]
* MAPK11 (101692143): mitogen-activated protein kinase 11 isoform X1 [K04441; EC 2.7.11.24]
* JUN (101680348): transcription factor AP-1 [K04448]
* CHUK (101680658): inhibitor of nuclear factor kappa-B kinase subunit alpha isoform X1 [K04467; EC 2.7.11.10]
* RHOA (101679891): transforming protein RhoA [K04513]
* ROCK1 (101683021): rho-associated protein kinase 1 [K04514; EC 2.7.11.39]
* IL1B (101688006): interleukin-1 beta [K04519]
* GNA13 (101676878): guanine nucleotide-binding protein subunit alpha-13 [K04639]
* TNFSF10 (101675328): tumor necrosis factor ligand superfamily member 10 [K04721]
* MYD88 (101685422): myeloid differentiation primary response protein MyD88 isoform X1 [K04729]
* IRAK1 (101673776): interleukin-1 receptor-associated kinase 1 isoform X1 [K04730; EC 2.7.11.1]
* IRAK4 (101670774): interleukin-1 receptor-associated kinase 4 [K04733; EC 2.7.11.1]
* NFKBIA (101693829): NF-kappa-B inhibitor alpha [K04734]
* RELA (101680239): transcription factor p65 [K04735]
* TIRAP (101670804): toll/interleukin-1 receptor domain-containing adapter protein [K05403]
* IL6 (101671465): interleukin-6 [K05405]
* IL18 (101670212): interleukin-18 [K05482]
* BAIAP2 (101683344): brain-specific angiogenesis inhibitor 1-associated protein 2 isoform X4 [K05627]
* ACTG1 (101679540): actin, cytoplasmic 2 [K05692]
* ACTB (101686268): actin, cytoplasmic 1 [K05692]
* PTPN6 (101677714): tyrosine-protein phosphatase non-receptor type 6 isoform X1 [K05697; EC 3.1.3.48]
* TJP1 (101692546): tight junction protein ZO-1 isoform X1 [K05701]
* FYN (101676005): tyrosine-protein kinase Fyn isoform X1 [K05703; EC 2.7.10.2]
* SRC (106003305): proto-oncogene tyrosine-protein kinase Src isoform X1 [K05704; EC 2.7.10.2]
* ITGB1 (101685180): integrin beta-1 isoform X1 [K05719]
* PAK3 (101687579): serine/threonine-protein kinase PAK 3 isoform X1 [K05733; EC 2.7.11.1]
* WASF2 (101693053): LOW QUALITY PROTEIN: wiskott-Aldrich syndrome protein family member 2 [K05748]
* CYFIP1 (101670647): cytoplasmic FMR1-interacting protein 1 [K05749]
* CYFIP2 (101681456): cytoplasmic FMR1-interacting protein 2 [K05749]
* NCKAP1 (101677725): LOW QUALITY PROTEIN: nck-associated protein 1 [K05750]
* NCKAP1L (101684598): nck-associated protein 1-like [K05750]
* BRK1 (101679596): protein BRICK1 [K05752]
* WASF1 (101693839): wiskott-Aldrich syndrome protein family member 1 isoform X1 [K05753]
* ARPC5L (101671335): actin-related protein 2/3 complex subunit 5-like protein [K05754]
* ARPC5 (101687089): actin-related protein 2/3 complex subunit 5 [K05754]
* ARPC4 (101671663): actin-related protein 2/3 complex subunit 4 [K05755]
* ARPC3 (101691216): actin-related protein 2/3 complex subunit 3 [K05756]
* ARPC1A (101691862): actin-related protein 2/3 complex subunit 1A [K05757]
* ARPC1B (101692803): actin-related protein 2/3 complex subunit 1B [K05757]
* ARPC2 (101680306): actin-related protein 2/3 complex subunit 2 [K05758]
* WASF3 (101678779): wiskott-Aldrich syndrome protein family member 3 [K06083]
* CLDN2 (101672215): claudin-2 [K06087]
* CLDN6 (101673157): claudin-6 [K06087]
* CLDN12 (101673323): claudin-12 [K06087]
* CLDN9 (101673465): claudin-9 [K06087]
* CLDN7 (101674441): claudin-7 [K06087]
* CLDN34 (101678385): claudin 34 [K06087]
* CLDN25 (101679055): putative claudin-25 [K06087]
* CLDN10 (101680747): claudin-10 [K06087]
* CLDN14 (101681649): claudin-14 [K06087]
* CLDN1 (101682168): claudin-1 [K06087]
* CLDN16 (101682651): LOW QUALITY PROTEIN: claudin-16 [K06087]
* CLDN19 (101683596): claudin-19 [K06087]
* CLDN22 (101683784): claudin-22 [K06087]
* CLDN24 (101684051): putative claudin-24 [K06087]
* CLDN20 (101684141): claudin-20 [K06087]
* CLDN3 (101684363): claudin-3 [K06087]
* CLDN4 (101684643): claudin-4 [K06087]
* CLDN17 (101688953): claudin-17 [K06087]
* CLDN15 (101689162): claudin-15 isoform X1 [K06087]
* CLDN8 (101689228): claudin-8 [K06087]
* CLDN18 (101689836): claudin-18 [K06087]
* CLDN5 (101690211): claudin-5 [K06087]
* 101691620: claudin-6-like [K06087]
* CLDN23 (101692056): claudin-23 [K06087]
* CLDN11 (101693947): claudin-11 [K06087]
* OCLN (101679022): occludin [K06088]
* CTTN (101672820): src substrate cortactin isoform X1 [K06106]
* HCLS1 (101691646): hematopoietic lineage cell-specific protein [K06106]
* ABCF2 (101683519): ATP-binding cassette, subfamily F, member 2 [K06185]
* ABL1 (101689921): tyrosine-protein kinase ABL1 [K06619; EC 2.7.10.2]
* IKBKB (101686932): inhibitor of nuclear factor kappa-B kinase subunit beta isoform X1 [K07209; EC 2.7.11.10]
* IKBKG (101671648): NF-kappa-B essential modulator [K07210]
* PTPN11 (101678858): tyrosine-protein phosphatase non-receptor type 11 isoform X1 [K07293; EC 3.1.3.48]
* 101688002: tyrosine-protein phosphatase non-receptor type 11 isoform X1 [K07293; EC 3.1.3.48]
* NCK1 (101692377): cytoplasmic protein NCK1 isoform X1 [K07365]
* TUBA3E (101675663): tubulin alpha-3E chain isoform X1 [K07374]
* TUBA4A (101677236): tubulin alpha-4A chain [K07374]
* 101678877: tubulin alpha-8 chain [K07374]
* 101679966: tubulin alpha-1C chain [K07374]
* TUBAL3 (101680178): tubulin alpha chain-like 3 [K07374]
* 101680276: tubulin alpha-1B chain [K07374]
* TUBA8 (101689201): tubulin alpha-8 chain isoform X1 [K07374]
* 101692890: tubulin alpha-1A chain-like [K07374]
* 101670624: tubulin beta chain [K07375]
* TUBB1 (101671254): tubulin beta-1 chain isoform X1 [K07375]
* TUBB (101674529): tubulin beta chain [K07375]
* TUBB3 (101680362): tubulin beta-3 chain [K07375]
* TUBB6 (101685931): tubulin beta-6 chain [K07375]
* TUBB2A (101686650): tubulin beta-2B chain [K07375]
* TUBB4B (101691057): tubulin beta-4B chain isoform X1 [K07375]
* TUBB4A (101693433): tubulin beta-4A chain [K07375]
* ARHGEF12 (101680856): rho guanine nucleotide exchange factor 12 isoform X1 [K07532]
* RAB1A (101682931): ras-related protein Rab-1A [K07874]
* ARL17A (101683239): ADP-ribosylation factor 1/2 [K07937]
* ARF1 (101683576): ADP-ribosylation factor 1/2 [K07937]
* ARF6 (101674542): ADP-ribosylation factor 6 [K07941]
* EZR (101679836): ezrin isoform X1 [K08007]
* LPAR5 (101691181): lysophosphatidic acid receptor 5 [K08390]
* 101690488: cytochrome c [K08738]
* 106003371: cytochrome c [K08738]
* CXCL8 (101676365): interleukin-8 [K10030]
* TLR4 (101690347): toll-like receptor 4 isoform X1 [K10160]
* TLR5 (101693476): toll-like receptor 5 [K10168]
* MYH11 (101682467): myosin-11 [K10352]
* MYH10 (101684930): myosin-10 [K10352]
* MYH14 (101688519): LOW QUALITY PROTEIN: myosin-14 [K10352]
* MYH9 (101692760): myosin-9 [K10352]
* MYO1E (101670014): unconventional myosin-Ie [K10356]
* MYO1A (101675290): unconventional myosin-Ia [K10356]
* MYO1F (101679542): unconventional myosin-If isoform X1 [K10356]
* MYO1G (101680811): unconventional myosin-Ig isoform X1 [K10356]
* MYO1D (101682947): unconventional myosin-Id isoform X1 [K10356]
* MYO1H (101683379): unconventional myosin-Ih [K10356]
* MYO1C (101685064): unconventional myosin-Ic isoform X1 [K10356]
* MYO1B (101693975): unconventional myosin-Ib [K10356]
* MYO5A (101679475): unconventional myosin-Va isoform X1 [K10357]
* MYO5C (101680370): unconventional myosin-Vc [K10357]
* MYO5B (101680669): unconventional myosin-Vb [K10357]
* MYO6 (101670008): unconventional myosin-VI isoform X5 [K10358]
* NCL (101678445): nucleolin [K11294]
* ARHGEF1 (101676161): rho guanine nucleotide exchange factor 1 isoform X1 [K12330]
* ARHGEF11 (101691961): rho guanine nucleotide exchange factor 11 isoform X1 [K12331]
* MYO10 (101671262): unconventional myosin-X isoform X1 [K12559]
* ARHGEF2 (101687141): Rho guanine nucleotide exchange factor 2 [K12791]
* TAB3 (101690019): TGF-beta-activated kinase 1 and MAP3K7-binding protein 3 isoform X1 [K12793]
* 101672794: apoptosis-associated speck-like protein containing a CARD [K12799]
* NLRP3 (101683072): NACHT, LRR and PYD domains-containing protein 3 isoform X2 [K12800]
* NHERF1 (101675183): Na(+)/H(+) exchange regulatory cofactor NHE-RF1 [K13365]
* SEC24A (101672078): protein transport protein SEC24 [K14007]
* SEC24D (101683836): protein transport protein SEC24 [K14007]
* SEC24C (101690224): protein transport protein SEC24 [K14007]
* SEC24B (101693174): protein transport protein SEC24 [K14007]
* BAK1 (101688916): bcl-2 homologous antagonist/killer isoform X3 [K14021]
* ACTR2 (101683212): actin-related protein 2 [K17260]
* ROCK2 (101681879): rho-associated protein kinase 2 isoform X1 [K17388; EC 2.7.11.39]
* CYTH1 (101674018): cytohesin [K18441]
* CYTH3 (101676495): cytohesin [K18441]
* CYTH2 (101676860): cytohesin [K18441]
* CYTH4 (101678115): cytohesin [K18441]
* ACTR3 (101677743): actin-related protein 3 [K18584]
* ACTR3B (101690316): actin-related protein 3B isoform X1 [K18584]
* WIPF3 (101677235): WAS/WASL-interacting protein [K19475]
* WIPF2 (101684747): WAS/WASL-interacting protein [K19475]
* WIPF1 (101686731): WAS/WASL-interacting protein [K19475]
* 106007443: WAS/WASL-interacting protein [K19475]
* NCK2 (101686891): cytoplasmic protein NCK2 [K19862]
* BAIAP2L1 (101671820): BAI1-associated protein 2-like protein 1 [K20127]
* 101690486: BAI1-associated protein 2-like protein 1 [K20127]
* TMED10 (101685547): p24 family protein delta-1 [K20352]
* TMBIM6 (101688083): Bax inhibitor 1 [K21889]
* WASL (101685560): neural Wiskott-Aldrich syndrome protein [K23612]
* ABI1 (101691973): abl interactor 1 [K23649]
